One subsystem of KBase model GCF_000019365.1, a genome-scale metabolic model of Methylobacterium sp. 4-46: 14 reactions and 14 genes.
The model file names no subsystems; reactions are grouped by the subsystem or pathway that their identifiers have in BiGG, VMH, KEGG or MetaCyc, so a group may be only a fragment of its pathway.

1. solanesyl-diphosphate:4-hydroxybenzoate nonaprenyltransferase, EC 2.5.1.39
   4-Hydroxybenzoate + Solanesyl diphosphate ⇌ PPi + H+ + Nonaprenyl-4-hydroxybenzoate  (cytosol)
   Genes: M446_RS10675

2. L-Tyrosine:2-oxoglutarate aminotransferase, EC 2.6.1.1, 2.6.1.5, 2.6.1.57
   2-Oxoglutarate + L-Tyrosine ⇌ L-Glutamate + p-hydroxyphenylpyruvate  (cytosol)
   Genes: (M446_RS32960 and M446_RS18335 and M446_RS28030 and M446_RS06130 and M446_RS21135 and M446_RS23585 and M446_RS23580) or M446_RS25345

3. 4-Hydroxyphenylpyruvate:oxygen oxidoreductase (hydroxylating,decarboxylating), EC 1.13.11.27
   O2 + p-hydroxyphenylpyruvate ⇌ CO2 + Homogentisate  (cytosol)
   Genes: M446_RS22850

4. all-trans-octaprenyl-diphosphate:4-hydroxybenzoate 3-octaprenyltransferase, EC 2.5.1.-, 2.5.1.39
   4-Hydroxybenzoate + Farnesylfarnesylgeraniol → PPi + H+ + 3-Octaprenyl-4-hydroxybenzoate  (cytosol)
   Genes: M446_RS10675

5. 3-octaprenyl-4-hydroxybenzoate carboxy-lyase, EC 4.1.1.-
   H+ + 3-Octaprenyl-4-hydroxybenzoate → CO2 + 2-Octaprenylphenol  (cytosol)
   Genes: M446_RS06195

6. rxn03394, EC 1.14.13.-
   NADPH + O2 + H+ + 2-Octaprenylphenol → H2O + NADP + 2-Octaprenyl-6-hydroxyphenol  (cytosol)
   Genes: M446_RS30245

7. S-adenosyl-L-methionine:3-(all-trans-octaprenyl)benzene-1,2-diol 2-O-methyltransferase, EC 2.1.1.222
   S-Adenosyl-L-methionine + 2-Octaprenyl-6-hydroxyphenol ⇌ S-Adenosyl-homocysteine + H+ + 2-Octaprenyl-6-methoxyphenol  (cytosol)
   Genes: M446_RS22795

8. 3-demethylubiquinone-9 3-o-methyltransferase, EC 2.1.1.64
   S-Adenosyl-L-methionine + 2-Octaprenyl-3-methyl-5-hydroxy-6-methoxy-1,4-benzoquinone ⇌ S-Adenosyl-homocysteine + H+ + Ubiquinone-8  (cytosol)
   Genes: M446_RS22795

9. (1R,6R)-6-hydroxy-2-succinylcyclohexa-2,4-diene-1-carboxylate hydrolyase (2-succinylbenzoate-forming), EC 4.2.1.113
   SHCHC → H2O + Succinylbenzoate  (cytosol)

10. O-Succinylbenzoate:CoA ligase (AMP-forming), EC 6.2.1.26
   ATP + CoA + Succinylbenzoate → PPi + AMP + H+ + Succinylbenzoyl-CoA  (cytosol)

11. O-Succinylbenzoyl-CoA 1,4-dihydroxy-2-naphthoate-lyase, EC 4.1.3.36
   Succinylbenzoyl-CoA → CoA + 1-4-Dihydroxy-2-naphthoate  (cytosol)

12. Chorismate hydroxymutase, EC 5.4.4.2, 5.4.99.6
   Chorismate → Isochorismate  (cytosol)

13. rxn03397_c0, EC 2.1.1.201
   S-Adenosyl-L-methionine + 2-Octaprenyl-6-methoxy-1,4-benzoquinone → S-Adenosyl-homocysteine + H+ + 2-Octaprenyl-3-methyl-6-methoxy-1,4-benzoquinone  (cytosol)

14. 2-Octaprenyl-3-methyl-6-methoxy-1,4-benzoquinone ,NADPH2:oxygen oxidoreductase, EC 1.14.13.-
   NADPH + O2 + H+ + 2-Octaprenyl-3-methyl-6-methoxy-1,4-benzoquinone → H2O + NADP + 2-Octaprenyl-3-methyl-5-hydroxy-6-methoxy-1,4-benzoquinone  (cytosol)
   Genes: M446_RS26580

Genes: M446_RS22795, M446_RS10675, M446_RS32960, M446_RS18335, M446_RS28030, M446_RS06130, M446_RS21135, M446_RS23585, M446_RS23580, M446_RS25345, M446_RS26580, M446_RS22850, M446_RS06195, M446_RS30245

Subsystem: Ubiquinone and other terpenoid-quinone biosynthesis